A KEGG organism pathway
Organism: Streptomyces flavusporus (Prokaryotes > Bacteria > Actinomycetota > Streptomyces)
Projected from a reference pathway through KEGG orthologs, so not all of it need apply to this organism.
Only part of this genome's gene assignments is listed here.

Genes:
* secA (ACKTSN_28825): preprotein translocase subunit SecA [K03070; EC 7.4.2.8]
* secE (ACKTSN_19250): preprotein translocase subunit SecE [K03073]
* secF (ACKTSN_37950): preprotein translocase subunit SecF [K03074]
* secG (ACKTSN_34975): preprotein translocase subunit SecG [K03075]
* secY (ACKTSN_18985): preprotein translocase subunit SecY [K03076]
* ffh (ACKTSN_13970): signal recognition particle subunit SRP54 [K03106; EC 3.6.5.4]
* ftsY (ACKTSN_14000): fused signal recognition particle receptor [K03110]
* tatA (ACKTSN_37075): sec-independent protein translocase protein TatA [K03116]
* tatC (ACKTSN_37080): sec-independent protein translocase protein TatC [K03118]
* yajC (ACKTSN_37940): preprotein translocase subunit YajC [K03210]
* yidC (ACKTSN_23565): YidC/Oxa1 family membrane protein insertase [K03217]
* secD (ACKTSN_00570): SecD/SecF fusion protein [K12257]

This pathway is Bacterial secretion system - Streptomyces flavusporus.
KEGG pathway sflu03070
Class: Environmental Information Processing > Membrane transport

Gram-negative bacteria secrete a wide range of proteins whose functions include biogenesis of organelles, such as pilli and flagella, nutrient acquisition, virulence, and efflux of drugs and other toxins. Six distinct secretion systems have been shown to mediate protein export through the inner and outer membranes of Gram-negative bacteria. These pathways are highly conserved throughout the Gram-negative bacterial species. In Gram-positive bacteria, secreted proteins are commonly translocated across the single membrane by the Sec pathway or the two-arginine (Tat) pathway.
